L-histidine biosynthesis in Clavibacter sepedonicus

Class: Amino-acid biosynthesis. Proteins placed by automatic annotation (unreviewed entries).

Sub-pathway: L-histidine from 5-phospho-alpha-D-ribose 1-diphosphate
Step 1 of 9: ATP phosphoribosyltransferase (EC 2.4.2.17). Genes: hisG (CMS2016, B0REU8)
  1-(5-phospho-beta-D-ribosyl)-ATP + diphosphate = 5-phospho-alpha-D-ribose 1-diphosphate + ATP [RHEA:18473]
Step 4 of 9: 1-(5-phosphoribosyl)-5-[(5-phosphoribosylamino)methylideneamino]imidazole-4-carboxamide isomerase (EC 5.3.1.16). Genes: priA (CMS1218, B0RHB7)
  1-(5-phospho-beta-D-ribosyl)-5-[(5-phospho-beta-D-ribosylamino)methylideneamino]imidazole-4-carboxamide = 5-[(5-phospho-1-deoxy-D-ribulos-1-ylimino)methylamino]-1-(5-phospho-beta-D-ribosyl)imidazole-4-carboxamide [RHEA:15469]
Step 5 of 9: imidazole glycerol-phosphate synthase (EC 4.3.2.10). Genes: hisF (CMS2015, B0REU7)
  5-[(5-phospho-1-deoxy-D-ribulos-1-ylimino)methylamino]-1-(5-phospho-beta-D-ribosyl)imidazole-4-carboxamide + L-glutamine = D-erythro-1-(imidazol-4-yl)glycerol 3-phosphate + 5-amino-1-(5-phospho-beta-D-ribosyl)imidazole-4-carboxamide + L-glutamate + H(+) [RHEA:24793]
Step 5 of 9: imidazole glycerol-phosphate synthase (EC 4.3.2.10); glutaminase (EC 3.5.1.2). Genes: hisH (CMS1217, B0RHB6)
  5-[(5-phospho-1-deoxy-D-ribulos-1-ylimino)methylamino]-1-(5-phospho-beta-D-ribosyl)imidazole-4-carboxamide + L-glutamine = D-erythro-1-(imidazol-4-yl)glycerol 3-phosphate + 5-amino-1-(5-phospho-beta-D-ribosyl)imidazole-4-carboxamide + L-glutamate + H(+) [RHEA:24793]
  L-glutamine + H2O = L-glutamate + NH4(+) [RHEA:15889]
Step 7 of 9: histidinol-phosphate transaminase (EC 2.6.1.9). Genes: hisC (CMS1795, B0RDE4)
  L-histidinol phosphate + 2-oxoglutarate = 3-(imidazol-4-yl)-2-oxopropyl phosphate + L-glutamate [RHEA:23744]
Step 9 of 9: histidinol dehydrogenase (EC 1.1.1.23). Genes: hisD (CMS1384, B0RIK4)
  L-histidinol + 2 NAD(+) + H2O = L-histidine + 2 NADH + 3 H(+) [RHEA:20641]
